Bacterial chemotaxis - Desulfovibrio sp. G11
KEGG pathway def02030
Organism: Desulfovibrio sp. G11 (Prokaryotes > Bacteria > Thermodesulfobacteriota > Desulfovibrio)
Derived from the reference map by orthology, which does not show that the pathway is active here.
Class: Cellular Processes > Cell motility

Chemotaxis is the process by which cells sense chemical gradients in their environment and then move towards more favorable conditions. In chemotaxis, events at the receptors control autophosphorylation of the CheA histidine kinase, and the phosphohistidine is the substrate for the response regulator CheY, which catalyzes the transfer of the phosphoryl group to a conserved aspartate. The resulting CheY-P can interact with the switch mechanism in the motor. This interaction causes a change in behavior, such as in direction or speed of rotation of flagella.

## Interactions and regulation (reference wiring, genes placed by orthology)
CNY67_09060 [cheR] activates and inhibits CNY67_00200 [mcp] group (CNY67_00200 [mcp], CNY67_00475 [mcp], CNY67_00745 [mcp], CNY67_00935 [mcp], CNY67_01520 [mcp], CNY67_02720 [mcp], CNY67_04040 [mcp], CNY67_05050 [mcp], CNY67_05765 [mcp], CNY67_10125 [mcp], CNY67_12625 [mcp], CNY67_13470 [mcp], CNY67_13480 [mcp], CNY67_13570 [mcp], CNY67_13970 [mcp]) by methylation.
CNY67_00200 [mcp] group activates CNY67_01210 [cheW]/CNY67_06255 [cheW]/CNY67_09070 [cheW].
CNY67_09050 [cheB] activates and inhibits CNY67_00200 [mcp] group by demethylation.
CNY67_12870 [cheZ] inhibits CNY67_09075 [cheY]/CNY67_12505 [cheY] by dephosphorylation.
CNY67_09075 [cheY]/CNY67_12505 [cheY] acts indirectly on the complex of fliN + fliM + fliG.
The complex of fliN + fliM + fliG acts indirectly on the complex of motA + CNY67_01180 [motB].
fliN inhibits CNY67_09075 [cheY]/CNY67_12505 [cheY] by dephosphorylation.

## Genes
CNY67_00200: methyl-accepting chemotaxis protein [K03406]
CNY67_00475: hypothetical protein [K03406]
CNY67_00745: hypothetical protein [K03406]
CNY67_00935: histidine kinase [K03406]
CNY67_01520: chemotaxis protein [K03406]
CNY67_02720: chemotaxis protein [K03406]
CNY67_04040: chemotaxis protein [K03406]
CNY67_05050: methyl-accepting chemotaxis protein [K03406]
CNY67_05765: chemotaxis protein [K03406]
CNY67_10125: methyl-accepting chemotaxis protein [K03406]
CNY67_12625: methyl-accepting chemotaxis protein [K03406]
CNY67_13470: methyl-accepting chemotaxis protein [K03406]
CNY67_13480: hypothetical protein [K03406]
CNY67_13570: methyl-accepting chemotaxis protein [K03406]
CNY67_13970: chemotaxis protein [K03406]
CNY67_01210: chemotaxis protein CheW [K03408]
CNY67_06255: chemotaxis protein CheW [K03408]
CNY67_09070: chemotaxis protein CheW [K03408]
CNY67_09075: response regulator [K03413]
CNY67_12505: two-component system response regulator [K03413]
CNY67_12870: chemotaxis protein CheZ [K03414]
CNY67_09050: chemotaxis response regulator protein-glutamate methylesterase [K03412; EC 3.1.1.61, 3.5.1.44]
CNY67_00830: chemotaxis protein CheV [K03415]
CNY67_01665: chemotaxis protein CheV [K03415]
CNY67_14055: chemotaxis protein CheV [K03415]
CNY67_09060: chemotaxis protein [K00575; EC 2.1.1.80]
fliG (CNY67_05105): flagellar motor switch protein FliG [K02410]
fliM (CNY67_03235): flagellar motor switch protein FliM [K02416]
fliN (CNY67_12775): flagellar motor switch protein FliN [K02417]
motA (CNY67_01190): flagellar motor stator protein MotA [K02556]
CNY67_01180: chemotaxis protein MotB [K02557]
